Transport, Inner Membrane in Chryseobacterium scophthalmum DSM 16779
Subsystem of EMBL GEMs Chryseobacterium scophthalmum DSM 16779, a genome-scale metabolic model of Chryseobacterium scophthalmum DSM 16779. It holds 132 reactions and 39 genes.
The model file names no subsystems; reactions are grouped by the subsystem or pathway that their identifiers have in BiGG, VMH, KEGG or MetaCyc, so a group may be only a fragment of its pathway.

1. 1,2 diacylglycerol transport via flipping (periplasm to cytoplasm, n-C14:0)
   1,2-Diacyl-sn-glycerol (ditetradecanoyl, n-C14:0) [periplasm] → 1,2-Diacyl-sn-glycerol (ditetradecanoyl, n-C14:0) [cytosol]

2. 1,2 diacylglycerol transport via flipping (periplasm to cytoplasm, n-C16:0)
   1,2-Diacyl-sn-glycerol (dihexadecanoyl, n-C16:0) [periplasm] → 1,2-Diacyl-sn-glycerol (dihexadecanoyl, n-C16:0) [cytosol]

3. 1,2 diacylglycerol transport via flipping (periplasm to cytoplasm, n-C16:1)
   1,2-Diacyl-sn-glycerol (dihexadec-9-enoyl, n-C16:1) [periplasm] → 1,2-Diacyl-sn-glycerol (dihexadec-9-enoyl, n-C16:1) [cytosol]

4. 1,2 diacylglycerol transport via flipping (periplasm to cytoplasm, n-C18:1)
   1,2-Diacyl-sn-glycerol (dioctadec-11-enoyl, n-C18:1) [periplasm] → 1,2-Diacyl-sn-glycerol (dioctadec-11-enoyl, n-C18:1) [cytosol]

5. 1,4-alpha-D-glucan transport via ABC system (periplasm)
   ATP [cytosol] + H2O [cytosol] + 1,4-alpha-D-glucan [periplasm] → 1,4-alpha-D-glucan [cytosol] + ADP [cytosol] + H+ [cytosol] + Phosphate [cytosol]

6. 2-Acyl-sn-glycero-3-phosphoethanolamine (n-C14:1) transporter via facilitated diffusion (periplasm)
   2-Acyl-sn-glycero-3-phosphoethanolamine (n-C14:1) [periplasm] → 2-Acyl-sn-glycero-3-phosphoethanolamine (n-C14:1) [cytosol]

7. 2-Acyl-sn-glycero-3-phosphoethanolamine (n-C16:1) transporter via facilitated diffusion (periplasm)
   2-Acyl-sn-glycero-3-phosphoethanolamine (n-C16:1) [periplasm] → 2-Acyl-sn-glycero-3-phosphoethanolamine (n-C16:1) [cytosol]

8. 2-Acyl-sn-glycero-3-phosphoethanolamine (n-C18:0) transporter via facilitated diffusion (periplasm)
   2-Acyl-sn-glycero-3-phosphoethanolamine (n-C18:0) [periplasm] → 2-Acyl-sn-glycero-3-phosphoethanolamine (n-C18:0) [cytosol]

9. 2-Acyl-sn-glycero-3-phosphoglycerol (n-C12:0) transporter via facilitated diffusion (periplasm)
   2-Acyl-sn-glycero-3-phosphoglycerol (n-C12:0) [periplasm] → 2-Acyl-sn-glycero-3-phosphoglycerol (n-C12:0) [cytosol]

10. 2-Acyl-sn-glycero-3-phosphoglycerol (n-C14:0) transporter via facilitated diffusion (periplasm)
   2-Acyl-sn-glycero-3-phosphoglycerol (n-C14:0) [periplasm] → 2-Acyl-sn-glycero-3-phosphoglycerol (n-C14:0) [cytosol]

11. 2-Acyl-sn-glycero-3-phosphoglycerol (n-C14:1) transporter via facilitated diffusion (periplasm)
   2-Acyl-sn-glycero-3-phosphoglycerol (n-C14:1) [periplasm] → 2-Acyl-sn-glycero-3-phosphoglycerol (n-C14:1) [cytosol]

12. 2-Acyl-sn-glycero-3-phosphoglycerol (n-C16:0) transporter via facilitated diffusion (periplasm)
   2-Acyl-sn-glycero-3-phosphoglycerol (n-C16:0) [periplasm] → 2-Acyl-sn-glycero-3-phosphoglycerol (n-C16:0) [cytosol]

13. 2-Acyl-sn-glycero-3-phosphoglycerol (n-C16:1) transporter via facilitated diffusion (periplasm)
   2-Acyl-sn-glycero-3-phosphoglycerol (n-C16:1) [periplasm] → 2-Acyl-sn-glycero-3-phosphoglycerol (n-C16:1) [cytosol]

14. 2-Acyl-sn-glycero-3-phosphoglycerol (n-C18:0) transporter via facilitated diffusion (periplasm)
   2-Acyl-sn-glycero-3-phosphoglycerol (n-C18:0) [periplasm] → 2-Acyl-sn-glycero-3-phosphoglycerol (n-C18:0) [cytosol]

15. 2-Acyl-sn-glycero-3-phosphoglycerol (n-C18:1) transporter via facilitated diffusion (periplasm)
   2-Acyl-sn-glycero-3-phosphoglycerol (n-C18:1) [periplasm] → 2-Acyl-sn-glycero-3-phosphoglycerol (n-C18:1) [cytosol]

16. 2-oxobutanoate transport out via proton symport (periplasm)
   2-Oxobutanoate [cytosol] + H+ [cytosol] → H+ [periplasm] + 2-Oxobutanoate [periplasm]

17. 3OXOADPt LPAREN pp RPAREN
   H+ [periplasm] + 3-Oxoadipate [periplasm] ⇌ H+ [cytosol] + 3-Oxoadipate [cytosol]
   Genes: WP_074228211.1

18. 4 hydroxyphenylacetate transport in via proton symport periplasm
   H+ [periplasm] + 4-Hydroxyphenylacetate [periplasm] → H+ [cytosol] + 4-Hydroxyphenylacetate [cytosol]

19. 5-Dehydro-D-gluconate transport via proton symport, reversible (periplasm)
   5-Dehydro-D-gluconate [periplasm] + H+ [periplasm] ⇌ 5-Dehydro-D-gluconate [cytosol] + H+ [cytosol]

20. Acetate reversible transport via proton symport (periplasm)
   Acetate [periplasm] + H+ [periplasm] ⇌ Acetate [cytosol] + H+ [cytosol]
   Genes: WP_074230233.1

21. Adenosine transport in via proton symport (periplasm)
   Adenosine [periplasm] + H+ [periplasm] ⇌ Adenosine [cytosol] + H+ [cytosol]
   Genes: WP_074229093.1

22. 2-oxoglutarate reversible transport via symport (periplasm)
   2-Oxoglutarate [periplasm] + H+ [periplasm] ⇌ 2-Oxoglutarate [cytosol] + H+ [cytosol]
   Genes: WP_074228211.1

23. L-arabinose transport via proton antiport (periplasm)
   L-Arabinose [cytosol] + H+ [periplasm] → H+ [cytosol] + L-Arabinose [periplasm]
   Genes: WP_074229754.1

24. L-asparagine reversible transport via proton symport (periplasm)
   L-Asparagine [periplasm] + H+ [periplasm] ⇌ L-Asparagine [cytosol] + H+ [cytosol]

25. Arsenite transporter via sodium antiport (periplasm)
   Arsenite [cytosol] + Sodium [periplasm] → Sodium [cytosol] + Arsenite [periplasm]
   Genes: WP_034741357.1

26. Aspartate transport via proton symport (2 H) (periplasm)
   L-Aspartate [periplasm] + 2 H+ [periplasm] → L-Aspartate [cytosol] + 2 H+ [cytosol]
   Genes: WP_074230233.1

27. L-aspartate transport in via proton symport (periplasm)
   L-Aspartate [periplasm] + H+ [periplasm] → L-Aspartate [cytosol] + H+ [cytosol]
   Genes: WP_074229558.1

28. Benzoate transport in via proton symport (periplasm)
   H+ [periplasm] + Benzoate [periplasm] → H+ [cytosol] + Benzoate [cytosol]
   Genes: WP_074230233.1

29. L-Cysteinylglycine (Cys-Gly) transport via ABC system (periplasm)
   ATP [cytosol] + H2O [cytosol] + Cys-Gly [periplasm] → ADP [cytosol] + Cys-Gly [cytosol] + H+ [cytosol] + Phosphate [cytosol]

30. CO2 transporter via diffusion (periplasm)
   CO2 [periplasm] ⇌ CO2 [cytosol]
   Genes: none (spontaneous)

31. L-carnitine transport via ABC system (periplasm)
   ATP [cytosol] + H2O [cytosol] + L-Carnitine [periplasm] → ADP [cytosol] + L-Carnitine [cytosol] + H+ [cytosol] + Phosphate [cytosol]

32. L-carnitine outward transport (H+ antiport)
   L-Carnitine [periplasm] + H+ [periplasm] ⇌ L-Carnitine [cytosol] + H+ [cytosol]
   Genes: WP_074228211.1

33. D-carnitine transport via ABC system (periplasm)
   ATP [cytosol] + H2O [cytosol] + D-Carnitine [periplasm] → ADP [cytosol] + D-Carnitine [cytosol] + H+ [cytosol] + Phosphate [cytosol]

34. D-carnitine outward transport (H+ antiport)
   D-Carnitine [periplasm] + H+ [periplasm] ⇌ D-Carnitine [cytosol] + H+ [cytosol]
   Genes: WP_074228211.1

35. Crotonobetaine transport via ABC system (periplasm)
   ATP [cytosol] + H2O [cytosol] + Crotonobetaine [periplasm] → ADP [cytosol] + Crotonobetaine [cytosol] + H+ [cytosol] + Phosphate [cytosol]

36. Cronobetaine outward transport (H+ antiport)
   Crotonobetaine [periplasm] + H+ [periplasm] ⇌ Crotonobetaine [cytosol] + H+ [cytosol]
   Genes: WP_074228211.1

37. Cytidine transport in via proton symport (periplasm)
   Cytidine [periplasm] + H+ [periplasm] ⇌ Cytidine [cytosol] + H+ [cytosol]
   Genes: WP_074229093.1

38. Deoxyadenosine transport in via proton symport (periplasm)
   Deoxyadenosine [periplasm] + H+ [periplasm] → Deoxyadenosine [cytosol] + H+ [cytosol]
   Genes: WP_074229093.1

39. D-arabinose transport via proton antiport (periplasm)
   H+ [periplasm] + D Arabinose [cytosol] → H+ [cytosol] + D Arabinose [periplasm]
   Genes: WP_074228336.1 or WP_074229754.1

40. Deoxycytidine transport in via proton symport (periplasm)
   Deoxycytidine [periplasm] + H+ [periplasm] → Deoxycytidine [cytosol] + H+ [cytosol]
   Genes: WP_074229093.1

41. Deoxyguanosine transport in via proton symport (periplasm)
   Deoxyguanosine [periplasm] + H+ [periplasm] → Deoxyguanosine [cytosol] + H+ [cytosol]
   Genes: WP_074229093.1

42. Deoxyinosine transport in via proton symport (periplasm)
   Deoxyinosine [periplasm] + H+ [periplasm] → Deoxyinosine [cytosol] + H+ [cytosol]
   Genes: WP_074229093.1

43. Deoxyuridine transport in via proton symport (periplasm)
   Deoxyuridine [periplasm] + H+ [periplasm] → Deoxyuridine [cytosol] + H+ [cytosol]
   Genes: WP_074229093.1

44. Ethanol reversible transport via diffusion (periplasm)
   Ethanol [periplasm] ⇌ Ethanol [cytosol]
   Genes: none (spontaneous)

45. Fatty-acid--CoA ligase (isobutanoate transport via vectoral Co-A coupling)
   ATP [cytosol] + CoA [cytosol] + H+ [periplasm] + Isobutyrate [periplasm] → AMP [cytosol] + H+ [cytosol] + Diphosphate [cytosol] + Isobutyryl-CoA [cytosol]

46. Fatty-acid--CoA ligase (butanoate transport via vectoral Co-A coupling)
   ATP [cytosol] + CoA [cytosol] + Butyrate (n-C4:0) [periplasm] + H+ [periplasm] → AMP [cytosol] + Butanoyl-CoA [cytosol] + H+ [cytosol] + Diphosphate [cytosol]

47. Iron (II) transport via ABC system (GTP) (periplasm)
   GTP [cytosol] + H2O [cytosol] + Fe2+ [periplasm] → Fe2+ [cytosol] + GDP [cytosol] + H+ [cytosol] + Phosphate [cytosol]
   Genes: WP_074229237.1

48. Iron (III) transport via ABC system (GTP) (periplasm)
   GTP [cytosol] + H2O [cytosol] + Fe3+ [periplasm] → Fe3+ [cytosol] + GDP [cytosol] + H+ [cytosol] + Phosphate [cytosol]
   Genes: WP_074229237.1

49. Fructose transport via PEP:Pyr PTS (f6p generating) (periplasm)
   Phosphoenolpyruvate [cytosol] + D-Fructose [periplasm] → D-Fructose 6-phosphate [cytosol] + Pyruvate [cytosol]

50. Pyruvate reversible transport via proton symport (periplasm)
   H+ [periplasm] + Pyruvate [periplasm] ⇌ H+ [cytosol] + Pyruvate [cytosol]

51. D-fructuronate transport via proton symport, reversible (periplasm)
   D-Fructuronate [periplasm] + H+ [periplasm] ⇌ D-Fructuronate [cytosol] + H+ [cytosol]

52. L-fucose transport via proton symport (periplasm)
   L-Fucose [periplasm] + H+ [periplasm] ⇌ L-Fucose [cytosol] + H+ [cytosol]
   Genes: WP_074228338.1

53. Fumarate transport via proton symport (2 H) (periplasm)
   Fumarate [periplasm] + 2 H+ [periplasm] → Fumarate [cytosol] + 2 H+ [cytosol]
   Genes: WP_074230233.1

54. D-galacturonate transport via proton symport, reversible (periplasm)
   D-Galacturonate [periplasm] + H+ [periplasm] ⇌ D-Galacturonate [cytosol] + H+ [cytosol]
   Genes: WP_074232203.1

55. D-glucose transport via PEP:Pyr PTS (periplasm)
   Phosphoenolpyruvate [cytosol] + D-Glucose [periplasm] → D-Glucose 6-phosphate [cytosol] + Pyruvate [cytosol]

56. D-glucuronate transport via proton symport, reversible (periplasm)
   D-Glucuronate [periplasm] + H+ [periplasm] ⇌ D-Glucuronate [cytosol] + H+ [cytosol]
   Genes: WP_074232203.1

57. L-glutamate transport via proton symport, reversible (periplasm)
   L-Glutamate [periplasm] + H+ [periplasm] ⇌ L-Glutamate [cytosol] + H+ [cytosol]
   Genes: WP_074229558.1

58. Glycerol-3-phosphate : phosphate antiporter (periplasm)
   Phosphate [cytosol] + Glycerol 3-phosphate [periplasm] → Glycerol 3-phosphate [cytosol] + Phosphate [periplasm]

59. Glycerol transport via channel (periplasm)
   Glycerol [cytosol] ⇌ Glycerol [periplasm]
   Genes: none (spontaneous)

60. Guanosine transport in via proton symport (periplasm)
   Guanosine [periplasm] + H+ [periplasm] → Guanosine [cytosol] + H+ [cytosol]
   Genes: WP_074229093.1

61. Guanine transport via diffusion (periplasm)
   Guanine [periplasm] ⇌ Guanine [cytosol]

62. H2O transport via diffusion (periplasm)
   H2O [periplasm] ⇌ H2O [cytosol]
   Genes: WP_074230044.1 (can also be spontaneous)

63. Hydrogen transport diffusion (periplasm)
   H2 [periplasm] ⇌ H2 [cytosol]
   Genes: none (spontaneous)

64. Hypoxanthine transport (periplasm)
   Hypoxanthine [periplasm] ⇌ Hypoxanthine [cytosol]

65. L-isoleucine reversible transport via proton symport (periplasm)
   H+ [periplasm] + L-Isoleucine [periplasm] ⇌ H+ [cytosol] + L-Isoleucine [cytosol]

66. Inosine transport in via proton symport (periplasm)
   H+ [periplasm] + Inosine [periplasm] ⇌ H+ [cytosol] + Inosine [cytosol]
   Genes: WP_074229093.1

67. KDO(2)-lipid IV A transport via ABC system (periplasm)
   ATP [cytosol] + H2O [cytosol] + KDO(2)-lipid IV(A) [cytosol] → ADP [cytosol] + H+ [cytosol] + Phosphate [cytosol] + KDO(2)-lipid IV(A) [periplasm]
   Genes: WP_074230828.1

68. L-alanyl-D-glutamate transport in via proton symport (periplasm)
   L-alanine-D-glutamate [periplasm] + H+ [periplasm] → L-alanine-D-glutamate [cytosol] + H+ [cytosol]
   Genes: WP_074231792.1 or WP_074231794.1 or WP_074231795.1

69. L-alanyl-L-glutamate transport in via proton symport (periplasm)
   L-alanine-L-glutamate [periplasm] + H+ [periplasm] → L-alanine-L-glutamate [cytosol] + H+ [cytosol]
   Genes: WP_074231792.1 or WP_074231794.1 or WP_074231795.1

70. Lactose transport via proton aniport (periplasm)
   Lactose [cytosol] + H+ [periplasm] → H+ [cytosol] + Lactose [periplasm]
   Genes: WP_074229754.1

71. L-leucine reversible transport via proton symport (periplasm)
   H+ [periplasm] + L-Leucine [periplasm] ⇌ H+ [cytosol] + L-Leucine [cytosol]

72. D-Malate transport via proton symport (2 H) (periplasm)
   2 H+ [periplasm] + D-Malate [periplasm] → 2 H+ [cytosol] + D-Malate [cytosol]
   Genes: WP_074230233.1

73. Malate transport via proton symport (2 H) (periplasm)
   2 H+ [periplasm] + L-Malate [periplasm] → 2 H+ [cytosol] + L-Malate [cytosol]
   Genes: WP_074230233.1

74. Methanol reversible transport via diffusion (periplasm)
   Methanol [periplasm] ⇌ Methanol [cytosol]
   Genes: none (spontaneous)

75. L-methionine transport via ABC system (periplasm)
   ATP [cytosol] + H2O [cytosol] + L-Methionine [periplasm] → ADP [cytosol] + H+ [cytosol] + L-Methionine [cytosol] + Phosphate [cytosol]
   Genes: (WP_074227987.1 and WP_074227988.1) or (WP_074227986.1 and WP_074227987.1 and WP_074227988.1)

76. Ammonium transport out via K+ antiport (periplasm)
   Potassium [cytosol] + Ammonium [periplasm] → Ammonium [cytosol] + Potassium [periplasm]
   Genes: WP_074229689.1

77. Oxaloacetate transport via proton symport 2 H  periplasm
   2 H+ [periplasm] + Oxaloacetate [periplasm] → 2 H+ [cytosol] + Oxaloacetate [cytosol]
   Genes: WP_074230233.1

78. Orotate transport via proton symport (2 H) (periplasm)
   2 H+ [periplasm] + Orotate [periplasm] → 2 H+ [cytosol] + Orotate [cytosol]
   Genes: WP_074230233.1

79. Oxalate:Formate antiporter (periplasm)
   Formate [cytosol] + Oxalate [periplasm] ⇌ Oxalate [cytosol] + Formate [periplasm]

80. Phosphatidate transport via ABC system (n-C12:0, periplasm)
   ATP [cytosol] + H2O [cytosol] + 1,2-didodecanoyl-sn-glycerol 3-phosphate [cytosol] → ADP [cytosol] + H+ [cytosol] + Phosphate [cytosol] + 1,2-didodecanoyl-sn-glycerol 3-phosphate [periplasm]
   Genes: WP_074230828.1 or WP_074232243.1

81. Phosphatidate transport via ABC system (n-C14:0, periplasm)
   ATP [cytosol] + H2O [cytosol] + 1,2-ditetradecanoyl-sn-glycerol 3-phosphate [cytosol] → ADP [cytosol] + H+ [cytosol] + Phosphate [cytosol] + 1,2-ditetradecanoyl-sn-glycerol 3-phosphate [periplasm]
   Genes: WP_074230828.1 or WP_074232243.1

82. Phosphatidate transport via ABC system (n-C14:1, periplasm)
   ATP [cytosol] + H2O [cytosol] + 1,2-ditetradec-7-enoyl-sn-glycerol 3-phosphate [cytosol] → ADP [cytosol] + H+ [cytosol] + Phosphate [cytosol] + 1,2-ditetradec-7-enoyl-sn-glycerol 3-phosphate [periplasm]
   Genes: WP_074230828.1 or WP_074232243.1

83. Phosphatidate transport via ABC system (n-C16:0, periplasm)
   ATP [cytosol] + H2O [cytosol] + 1,2-dihexadecanoyl-sn-glycerol 3-phosphate [cytosol] → ADP [cytosol] + H+ [cytosol] + Phosphate [cytosol] + 1,2-dihexadecanoyl-sn-glycerol 3-phosphate [periplasm]
   Genes: WP_074230828.1 or WP_074232243.1

84. Phosphatidate transport via ABC system (n-C16:1, periplasm)
   ATP [cytosol] + H2O [cytosol] + 1,2-dihexadec-9-enoyl-sn-glycerol 3-phosphate [cytosol] → ADP [cytosol] + H+ [cytosol] + Phosphate [cytosol] + 1,2-dihexadec-9-enoyl-sn-glycerol 3-phosphate [periplasm]
   Genes: WP_074230828.1 or WP_074232243.1

85. Phosphatidate transport via ABC system (n-C18:0, periplasm)
   ATP [cytosol] + H2O [cytosol] + 1,2-dioctadecanoyl-sn-glycerol 3-phosphate [cytosol] → ADP [cytosol] + H+ [cytosol] + Phosphate [cytosol] + 1,2-dioctadecanoyl-sn-glycerol 3-phosphate [periplasm]
   Genes: WP_074230828.1 or WP_074232243.1

86. Phosphatidate transport via ABC system (n-C18:1, periplasm)
   ATP [cytosol] + H2O [cytosol] + 1,2-dioctadec-11-enoyl-sn-glycerol 3-phosphate [cytosol] → ADP [cytosol] + H+ [cytosol] + Phosphate [cytosol] + 1,2-dioctadec-11-enoyl-sn-glycerol 3-phosphate [periplasm]
   Genes: WP_074230828.1 or WP_074232243.1

87. Phenylacetic acid transport via sodium symport MSF
   Sodium [periplasm] + Phenylacetic acid [periplasm] ⇌ Sodium [cytosol] + Phenylacetic acid [cytosol]

88. Phosphatidylethanolamine transport via ABC system (n-C12:0, periplasm)
   ATP [cytosol] + H2O [cytosol] + Phosphatidylethanolamine (didodecanoyl, n-C12:0) [cytosol] → ADP [cytosol] + H+ [cytosol] + Phosphate [cytosol] + Phosphatidylethanolamine (didodecanoyl, n-C12:0) [periplasm]
   Genes: WP_074230828.1 or WP_074232243.1

89. Phosphatidylethanolamine transport via ABC system (n-C14:0, periplasm)
   ATP [cytosol] + H2O [cytosol] + Phosphatidylethanolamine (ditetradecanoyl, n-C14:0) [cytosol] → ADP [cytosol] + H+ [cytosol] + Phosphate [cytosol] + Phosphatidylethanolamine (ditetradecanoyl, n-C14:0) [periplasm]
   Genes: WP_074230828.1 or WP_074232243.1

90. Phosphatidylethanolamine transport via ABC system (n-C14:1, periplasm)
   ATP [cytosol] + H2O [cytosol] + Phosphatidylethanolamine (ditetradec-7-enoyl, n-C14:1) [cytosol] → ADP [cytosol] + H+ [cytosol] + Phosphate [cytosol] + Phosphatidylethanolamine (ditetradec-7-enoyl, n-C14:1) [periplasm]
   Genes: WP_074230828.1 or WP_074232243.1

91. Phosphatidylethanolamine transport via ABC system (n-C16:0, periplasm)
   ATP [cytosol] + H2O [cytosol] + Phosphatidylethanolamine (dihexadecanoyl, n-C16:0) [cytosol] → ADP [cytosol] + H+ [cytosol] + Phosphate [cytosol] + Phosphatidylethanolamine (dihexadecanoyl, n-C16:0) [periplasm]
   Genes: WP_074230828.1 or WP_074232243.1

92. Phosphatidylethanolamine transport via ABC system (n-C16:1, periplasm)
   ATP [cytosol] + H2O [cytosol] + Phosphatidylethanolamine (dihexadec-9enoyl, n-C16:1) [cytosol] → ADP [cytosol] + H+ [cytosol] + Phosphate [cytosol] + Phosphatidylethanolamine (dihexadec-9enoyl, n-C16:1) [periplasm]
   Genes: WP_074230828.1 or WP_074232243.1

93. Phosphatidylethanolamine transport via ABC system (n-C18:0, periplasm)
   ATP [cytosol] + H2O [cytosol] + Phosphatidylethanolamine (dioctadecanoyl, n-C18:0) [cytosol] → ADP [cytosol] + H+ [cytosol] + Phosphate [cytosol] + Phosphatidylethanolamine (dioctadecanoyl, n-C18:0) [periplasm]
   Genes: WP_074230828.1 or WP_074232243.1

94. Phosphatidylethanolamine transport via ABC system (n-C18:1, periplasm)
   ATP [cytosol] + H2O [cytosol] + Phosphatidylethanolamine (dioctadec-11-enoyl, n-C18:1) [cytosol] → ADP [cytosol] + H+ [cytosol] + Phosphate [cytosol] + Phosphatidylethanolamine (dioctadec-11-enoyl, n-C18:1) [periplasm]
   Genes: WP_074230828.1 or WP_074232243.1

95. Phosphatidylglycerol transport via ABC system (n-C12:0, periplasm)
   ATP [cytosol] + H2O [cytosol] + Phosphatidylglycerol (didodecanoyl, n-C12:0) [cytosol] → ADP [cytosol] + H+ [cytosol] + Phosphate [cytosol] + Phosphatidylglycerol (didodecanoyl, n-C12:0) [periplasm]
   Genes: WP_074230828.1 or WP_074232243.1

96. Phosphatidylglycerol transport via ABC system (n-C14:0, periplasm)
   ATP [cytosol] + H2O [cytosol] + Phosphatidylglycerol (ditetradecanoyl, n-C14:0) [cytosol] → ADP [cytosol] + H+ [cytosol] + Phosphate [cytosol] + Phosphatidylglycerol (ditetradecanoyl, n-C14:0) [periplasm]
   Genes: WP_074230828.1 or WP_074232243.1

97. Phosphatidylglycerol transport via ABC system (n-C14:1, periplasm)
   ATP [cytosol] + H2O [cytosol] + Phosphatidylglycerol (ditetradec-7-enoyl, n-C14:1) [cytosol] → ADP [cytosol] + H+ [cytosol] + Phosphate [cytosol] + Phosphatidylglycerol (ditetradec-7-enoyl, n-C14:1) [periplasm]
   Genes: WP_074230828.1 or WP_074232243.1

98. Phosphatidylglycerol transport via ABC system (n-C16:0, periplasm)
   ATP [cytosol] + H2O [cytosol] + Phosphatidylglycerol (dihexadecanoyl, n-C16:0) [cytosol] → ADP [cytosol] + H+ [cytosol] + Phosphate [cytosol] + Phosphatidylglycerol (dihexadecanoyl, n-C16:0) [periplasm]
   Genes: WP_074230828.1 or WP_074232243.1

99. Phosphatidylglycerol transport via ABC system (n-C16:1, periplasm)
   ATP [cytosol] + H2O [cytosol] + Phosphatidylglycerol (dihexadec-9-enoyl, n-C16:1) [cytosol] → ADP [cytosol] + H+ [cytosol] + Phosphate [cytosol] + Phosphatidylglycerol (dihexadec-9-enoyl, n-C16:1) [periplasm]
   Genes: WP_074230828.1 or WP_074232243.1

100. Phosphatidylglycerol transport via ABC system (n-C18:0, periplasm)
   ATP [cytosol] + H2O [cytosol] + Phosphatidylglycerol (dioctadecanoyl, n-C18:0) [cytosol] → ADP [cytosol] + H+ [cytosol] + Phosphate [cytosol] + Phosphatidylglycerol (dioctadecanoyl, n-C18:0) [periplasm]
   Genes: WP_074230828.1 or WP_074232243.1

101. Phosphatidylglycerol transport via ABC system (n-C18:1, periplasm)
   ATP [cytosol] + H2O [cytosol] + Phosphatidylglycerol (dioctadec-11-enoyl, n-C18:1) [cytosol] → ADP [cytosol] + H+ [cytosol] + Phosphate [cytosol] + Phosphatidylglycerol (dioctadec-11-enoyl, n-C18:1) [periplasm]
   Genes: WP_074230828.1 or WP_074232243.1

102. Phosphatidylglycerophosphate transport via ABC system (n-C18:1, periplasm)
   ATP [cytosol] + H2O [cytosol] + Phosphatidylglycerophosphate (dioctadec-11-enoyl, n-C18:1) [cytosol] → ADP [cytosol] + H+ [cytosol] + Phosphate [cytosol] + Phosphatidylglycerophosphate (dioctadec-11-enoyl, n-C18:1) [periplasm]
   Genes: WP_074230828.1 or WP_074232243.1

103. Protoheme transport via ABC system (periplasm), EC 3.6.3.41
   ATP [cytosol] + H2O [cytosol] + Protoheme [cytosol] → ADP [cytosol] + H+ [cytosol] + Phosphate [cytosol] + Protoheme [periplasm]
   Genes: WP_074228194.1 and WP_074230813.1 and WP_084550809.1

104. L-phenylalanine reversible transport via proton symport (periplasm)
   H+ [periplasm] + L-Phenylalanine [periplasm] ⇌ H+ [cytosol] + L-Phenylalanine [cytosol]
   Genes: WP_074229492.1

105. Inorganic diphosphatase (one proton translocation) (periplasm), EC 3.6.1.1
   H2O [cytosol] + Diphosphate [cytosol] → 2 Phosphate [cytosol] + H+ [periplasm]
   Genes: WP_074228566.1

106. H+/Propionate symporter (periplasm)
   H+ [periplasm] + Propionate (n-C3:0) [periplasm] → H+ [cytosol] + Propionate (n-C3:0) [cytosol]

107. L-Prolinylglycine (Pro-Gly) transport via ABC system (periplasm)
   ATP [cytosol] + H2O [cytosol] + L-Prolinylglycine [periplasm] → ADP [cytosol] + H+ [cytosol] + Phosphate [cytosol] + L-Prolinylglycine [cytosol]

108. L-proline reversible transport via proton symport (periplasm)
   H+ [periplasm] + L-Proline [periplasm] ⇌ H+ [cytosol] + L-Proline [cytosol]
   Genes: WP_074228211.1

109. Putrescine transport via ABC system (periplasm), EC 3.6.3.31
   ATP [cytosol] + H2O [cytosol] + Putrescine [periplasm] → ADP [cytosol] + H+ [cytosol] + Phosphate [cytosol] + Putrescine [cytosol]
   Genes: WP_074229997.1

110. D-ribose transport via ABC system (periplasm), EC 3.6.3.17
   ATP [cytosol] + H2O [cytosol] + D-Ribose [periplasm] → ADP [cytosol] + H+ [cytosol] + Phosphate [cytosol] + D-Ribose [cytosol]
   Genes: WP_074228591.1

111. L-rhamnose transport via proton symport (periplasm)
   H+ [periplasm] + L-Rhamnose [periplasm] → H+ [cytosol] + L-Rhamnose [cytosol]
   Genes: WP_074228105.1

112. Shikimate transport in via proton symport (periplasm)
   H+ [periplasm] + Shikimate [periplasm] → H+ [cytosol] + Shikimate [cytosol]
   Genes: WP_074228211.1

113. Spermidine transport out via proton antiport (periplasm)
   Spermidine [cytosol] + H+ [periplasm] → H+ [cytosol] + Spermidine [periplasm]
   Genes: WP_074228812.1 or (WP_066675715.1 and WP_074228812.1)

114. Succinate transport via proton symport (2 H) (periplasm)
   2 H+ [periplasm] + Succinate [periplasm] → 2 H+ [cytosol] + Succinate [cytosol]
   Genes: WP_074230233.1

115. D Tartrate facilitated transport periplasm
   D-tartrate [periplasm] ⇌ D-tartrate [cytosol]

116. Taurine transport via ABC system (periplasm), EC 3.6.3.36
   ATP [cytosol] + H2O [cytosol] + Taurine [periplasm] → ADP [cytosol] + H+ [cytosol] + Phosphate [cytosol] + Taurine [cytosol]

117. Thymidine transport in via proton symport (periplasm)
   H+ [periplasm] + Thymidine [periplasm] ⇌ H+ [cytosol] + Thymidine [cytosol]
   Genes: WP_074229093.1

118. Trehalose transport via PEP:Pyr PTS (periplasm), EC 2.7.1.69
   Phosphoenolpyruvate [cytosol] + Trehalose [periplasm] → Pyruvate [cytosol] + Alpha,alpha'-Trehalose 6-phosphate [cytosol]

119. L-tyrosine reversible transport via proton symport (periplasm)
   H+ [periplasm] + L-Tyrosine [periplasm] ⇌ H+ [cytosol] + L-Tyrosine [cytosol]
   Genes: WP_074229492.1

120. UHBZ1t LPAREN pp RPAREN
   H+ [periplasm] + 4-Hydroxybenzoate [periplasm] ⇌ 4-Hydroxybenzoate [cytosol] + H+ [cytosol]

121. Uridine transport in via proton symport (periplasm)
   H+ [periplasm] + Uridine [periplasm] ⇌ H+ [cytosol] + Uridine [cytosol]
   Genes: WP_074229093.1

122. L-valine reversible transport via proton symport (periplasm)
   H+ [periplasm] + L-Valine [periplasm] ⇌ H+ [cytosol] + L-Valine [cytosol]

123. Xanthosine transport via proton symport (periplasm)
   H+ [periplasm] + Xanthosine [periplasm] ⇌ H+ [cytosol] + Xanthosine [cytosol]
   Genes: WP_074229093.1

124. D-xylose transport in via proton symport (periplasm)
   H+ [periplasm] + D-Xylose [periplasm] → H+ [cytosol] + D-Xylose [cytosol]
   Genes: WP_074232226.1

125. Arsenate reversible transport via symport (periplasm)
   H+ [periplasm] + Arsenate [periplasm] ⇌ Arsenate [cytosol] + H+ [cytosol]
   Genes: WP_074229592.1

126. Arsenate transporter via sodium antiport (periplasm)
   Arsenate [cytosol] + Sodium [periplasm] → Sodium [cytosol] + Arsenate [periplasm]
   Genes: WP_034741357.1

127. L-cysteine uptake via ABC system (periplasm), EC 3.6.3.21
   ATP [cytosol] + H2O [cytosol] + L-Cysteine [periplasm] → ADP [cytosol] + L-Cysteine [cytosol] + H+ [cytosol] + Phosphate [cytosol]

128. L-cysteine export via facilitated transport
   L-Cysteine [cytosol] → L-Cysteine [periplasm]
   Genes: WP_074229784.1

129. Indole transport via proton symport, irreversible (periplasm)
   H+ [cytosol] + Indole [cytosol] → H+ [periplasm] + Indole [periplasm]
   Genes: WP_074229245.1 or WP_074230110.1 or (WP_074228670.1 and WP_074230111.1) or (WP_074230111.1 and WP_074231920.1) or (WP_074228670.1 and WP_074229201.1 and WP_074230111.1)

130. Indole transport via proton symport, reversible (periplasm)
   H+ [periplasm] + Indole [periplasm] ⇌ H+ [cytosol] + Indole [cytosol]

131. Melibiose transport in via symport (periplasm)
   H+ [periplasm] + Melibiose [periplasm] → H+ [cytosol] + Melibiose [cytosol]

132. Melibiose transport in via antiport (periplasm)
   Melibiose [cytosol] + H+ [periplasm] → H+ [cytosol] + Melibiose [periplasm]
   Genes: WP_074229754.1

Genes: WP_074228211.1, WP_074230233.1, WP_074229093.1, WP_074229754.1, WP_034741357.1, WP_074229592.1, WP_074229558.1, WP_074229784.1, WP_074228336.1, WP_074229237.1, WP_074228338.1, WP_074232203.1, WP_074230044.1, WP_074229245.1, WP_074230110.1, WP_074228670.1, WP_074230111.1, WP_074231920.1, WP_074229201.1, WP_074230828.1, WP_074231792.1, WP_074231794.1, WP_074231795.1, WP_074227987.1, WP_074227988.1, WP_074227986.1, WP_074229689.1, WP_074232243.1, WP_074228194.1, WP_074230813.1, WP_084550809.1, WP_074229492.1, WP_074228566.1, WP_074229997.1, WP_074228591.1, WP_074228105.1, WP_074228812.1, WP_066675715.1, WP_074232226.1